Sulfur metabolism in Streptomyces radiopugnans CGMCC 4 3519
Subsystem of EMBL GEMs Streptomyces radiopugnans CGMCC 4 3519, a genome-scale metabolic model of Streptomyces radiopugnans CGMCC 4 3519. It holds 4 reactions and 3 genes.
The model file names no subsystems; reactions are grouped by the subsystem or pathway that their identifiers have in BiGG, VMH, KEGG or MetaCyc, so a group may be only a fragment of its pathway.

reaction | equation | compartment | EC | gene rule | PMID
FMNH2 dependent monooxygenase | Reduced FMN + O2 + Taurine -> Aminoacetaldehyde + FMN + H+ + H2O + Sulfite | cytosol | - | WP_093658340.1 | -
MSHAMID | H2O + Bimane conjugated mycothiol (mtb) -> 1D-myo-inositol 2-deoxy-D-glucopyranoside + Acetyl-cystine-bimane | cytosol | - | WP_093661710.1 | -
Mycothiol synthase | Acetyl-CoA + Cys-1D-myo-inositol 2-deoxy-D-glucopyranoside -> CoA + Mycothiol (reduced) | cytosol | - | WP_093658783.1 | -
Metanesulfonate reductase  NADPH2 | 3 H2O + 3 NADP+ + Methanethiol <-> 4 H+ + Methanesulfonate + 3 NADPH | cytosol | 1.8.2.2 | - | -